Phospholipid biosynthesis in Agrobacterium fabrum C58

Genome GCF_000092025.1 (Alphaproteobacteria); 6 of 8 orthologous groups present.

- PlsC, 1-acyl-sn-glycerol-3-phosphate acyltransferase (COG0204; EC 2.3.1.51): ATU_RS01705 (WP_006310200.1, 264 aa), ATU_RS16750 (WP_010973182.1, 265 aa)
  a 1-acyl-sn-glycero-3-phosphate + an acyl-CoA = a 1,2-diacyl-sn-glycero-3-phosphate + CoA
- CdsA, CDP-diglyceride synthetase (COG0575; EC 2.7.7.41): ATU_RS06805 (WP_010971574.1, 277 aa)
  a 1,2-diacyl-sn-glycero-3-phosphate + CTP + H(+) = a CDP-1,2-diacyl-sn-glycerol + diphosphate
- Cls, Phosphatidylserine/phosphatidylglycerophosphate/cardiolipin synthase (COG1502; EC 2.7.8.8): ATU_RS08005 (WP_010971756.1, 518 aa), ATU_RS12115 (WP_010972356.1, 486 aa)
  a CDP-1,2-diacyl-sn-glycerol + L-serine = a 1,2-diacyl-sn-glycero-3-phospho-L-serine + CMP + H(+)
- Psd, Phosphatidylserine decarboxylase (COG0688; EC 4.1.1.65): ATU_RS05265 (WP_010971370.1, 232 aa)
  a 1,2-diacyl-sn-glycero-3-phospho-L-serine + H(+) = a 1,2-diacyl-sn-glycero-3-phosphoethanolamine + CO2
- PgsA, Phosphatidylglycerophosphate synthase (COG0558; EC 2.7.8.5): ATU_RS05570 (WP_006312874.1, 195 aa)
  a CDP-1,2-diacyl-sn-glycerol + sn-glycerol 3-phosphate = a 1,2-diacyl-sn-glycero-3-phospho-(1'-sn-glycero-3'-phosphate) + CMP + H(+)
- PgpB, Membrane-associated phospholipid phosphatase (COG0671; EC 3.1.3.27): ATU_RS12710 (WP_035258076.1, 233 aa), ATU_RS26935 (WP_010973965.1, 660 aa)
  a 1,2-diacyl-sn-glycero-3-phospho-(1'-sn-glycero-3'-phosphate) + H2O = a 1,2-diacyl-sn-glycero-3-phospho-(1'-sn-glycerol) + phosphate
Not found in this genome: PlsB (COG2937), PgpA (COG1267)
